Pathway: Biosynthesis of various other secondary metabolites - Photorhabdus laumondii subsp. laumondii TTO1
KEGG pathway plu00997
Organism: Photorhabdus laumondii subsp. laumondii TTO1 (Prokaryotes > Bacteria > Enterobacteria > Photorhabdus)
Projected from a reference pathway through KEGG orthologs, so not all of it need apply to this organism.
Class: Metabolism > Biosynthesis of other secondary metabolites

## Paerucumarin biosynthesis, tyrosine => paerucumarin (module M01068, partly present)
Step 1: L-Tyrosine => (2S)-3-(4-Hydroxyphenyl)-2-isocyanopropanoate. L-Tyrosine + D-Ribulose 5-phosphate <=> (2S)-3-(4-Hydroxyphenyl)-2-isocyanopropanoate + Hydroxyacetone + Formaldehyde + Orthophosphate + H2O (R12150, EC 4.1.99.24). Catalysed by L-tyrosine isonitrile synthase: unnamed protein product (plu2816).
Step 2: (2S)-3-(4-Hydroxyphenyl)-2-isocyanopropanoate => (2E)-3-(4-Hydroxyphenyl)-2-isocyanoprop-2-enoate. (2S)-3-(4-Hydroxyphenyl)-2-isocyanopropanoate + 2-Oxoglutarate + Oxygen <=> (2E)-3-(4-Hydroxyphenyl)-2-isocyanoprop-2-enoate + Succinate + CO2 + H2O (R12081, EC 1.14.20.9). Catalysed by L-tyrosine isonitrile desaturase/decarboxylase: unnamed protein product (plu2817).
Step 3: (2E)-3-(4-Hydroxyphenyl)-2-isocyanoprop-2-enoate => Paerucumarin. Reaction R12884. No gene is listed for this step.
